Organism: Chenopodium quinoa
Source: MapMan bin assignment (MapMan store resource 546)

Genes assigned to this bin (2):
- aur62041322-ra
- aur62024018-ra

MapMan bin: Protein homeostasis > protein quality control > cytosolic  Hsp70 chaperone system > chaperone (Hsp70)
Identifier: 19.1.5.1
Parent bin: Protein homeostasis > protein quality control > cytosolic  Hsp70 chaperone system
